A KEGG organism pathway
Organism: Vibrio anguillarum NB10 (Prokaryotes > Bacteria > other Gammaproteobacteria > Vibrio)
The steps and any description are KEGG's general ones. This genome's genes are matched to them by orthology.

[Reactions]
- Palmitoyl-CoA => Hexadecanoic acid. Palmitoyl-CoA + H2O <=> CoA + Hexadecanoic acid (R01274, EC 3.1.2.2, 3.1.2.20, 3.1.2.-). Catalysed by acyl-CoA thioesterase I: VANGNB10_cII0743; acyl-CoA thioesterase II: tesB (VANGNB10_cI1798); acyl-CoA thioesterase: yciA (VANGNB10_cI1016c).
- Stearoyl-CoA => Oleoyl-CoA. Stearoyl-CoA + 2 Ferrocytochrome b5 + Oxygen + 2 H+ <=> Oleoyl-CoA + 2 Ferricytochrome b5 + 2 H2O (R02222, EC 1.14.19.1). Catalysed by stearoyl-CoA desaturase (Delta-9 desaturase): VANGNB10_cII0315c.
- Palmitoyl-CoA => Palmitoleoyl-CoA. Palmitoyl-CoA + 2 Ferrocytochrome b5 + Oxygen + 2 H+ <=> Palmitoleoyl-CoA + 2 Ferricytochrome b5 + 2 H2O (R12173, EC 1.14.19.1). Catalysed by stearoyl-CoA desaturase (Delta-9 desaturase): VANGNB10_cII0315c.

Name of this pathway: Biosynthesis of unsaturated fatty acids - Vibrio anguillarum NB10
KEGG pathway vau01040
Class: Metabolism > Lipid metabolism
